Organism: Homo sapiens
Evidence: text mining, prediction, high-throughput screens or automatic expansion of pathway diagrams; not curated as such by hand

Text-mined or predicted regulation:
1. RUNX1 (Runt-related transcription factor 1) regulates transcription of [this gene product] [PAZAR, DoRothEA confidence D; PMID 20019798]
2. Transcription factors without a cited paper, each regulates transcription of [this gene product]: CTCF, EGR1, ESR1, ETS1, FOXA1, MITF, STAT1, TAL1, TFAP2C, VDR [PAZAR, DoRothEA confidence D]; E2F4 [ARACNe-GTEx, PAZAR, DoRothEA confidence D]; ELF1 [ENCODE-proximal]; SREBF2 [ReMap, DoRothEA confidence D]

Target: CLPTM1L
Identifier: Q96KA5
Protein name: Lipid scramblase CLPTM1L